A KEGG organism pathway
Organism: Sphaerotilus sulfidivorans (Prokaryotes > Bacteria > Betaproteobacteria > Sphaerotilus)
Projected from a reference pathway through KEGG orthologs, so not all of it need apply to this organism.

## Reaction sequence 1
1) D-Fructose 6-phosphate + D-Glyceraldehyde 3-phosphate <=> D-Erythrose 4-phosphate + D-Xylulose 5-phosphate (R01067, EC 2.2.1.1). Catalysed by transketolase: tkt (EWH46_15865), tkt (EWH46_15290), EWH46_19665, EWH46_19670.
2) D-Erythrose 4-phosphate + D-Fructose 6-phosphate <=> Sedoheptulose 7-phosphate + D-Glyceraldehyde 3-phosphate. Sedoheptulose 7-phosphate + D-Glyceraldehyde 3-phosphate <=> D-Erythrose 4-phosphate + D-Fructose 6-phosphate (R08575, EC 2.2.1.2). Catalysed by transaldolase: tal (EWH46_13690), EWH46_17415.
3) Sedoheptulose 7-phosphate + D-Glyceraldehyde 3-phosphate <=> D-Ribose 5-phosphate + D-Xylulose 5-phosphate (R01641, EC 2.2.1.1). Catalysed by transketolase: tkt, EWH46_19665, EWH46_19670.
4) D-Xylulose 5-phosphate <=> D-Ribulose 5-phosphate. D-Ribulose 5-phosphate <=> D-Xylulose 5-phosphate (R01529, EC 5.1.3.1). Catalysed by ribulose-phosphate 3-epimerase: EWH46_00690.
5) D-Ribulose 5-phosphate <=> D-Ribose 5-phosphate. D-Ribose 5-phosphate <=> D-Ribulose 5-phosphate (R01056, EC 5.3.1.6). Catalysed by ribose 5-phosphate isomerase A: rpiA (EWH46_03525); ribose 5-phosphate isomerase B: EWH46_19620.

## Reaction sequence 2 (genes listed for only part of it)
1) beta-D-Glucose 6-phosphate => D-Glucono-1,5-lactone 6-phosphate. beta-D-Glucose 6-phosphate + NADP+ <=> D-Glucono-1,5-lactone 6-phosphate + NADPH + H+ (R02736, EC 1.1.1.363, 1.1.1.49). Catalysed by glucose-6-phosphate 1-dehydrogenase: zwf (EWH46_15945), zwf (EWH46_13700). Alternatively: beta-D-Glucose 6-phosphate + NAD+ <=> D-Glucono-1,5-lactone 6-phosphate + NADH + H+ (R10907, EC 1.1.1.363). Catalysed by glucose-6-phosphate 1-dehydrogenase: zwf.
2) D-Glucono-1,5-lactone 6-phosphate => 6-Phospho-D-gluconate. Reaction R02035. No gene is listed for this step.
3) 6-Phospho-D-gluconate => D-Ribulose 5-phosphate. 6-Phospho-D-gluconate + NADP+ <=> D-Ribulose 5-phosphate + CO2 + NADPH + H+ (R01528, EC 1.1.1.44). Catalysed by 6-phosphogluconate dehydrogenase: gndA (EWH46_16875). Alternatively: 6-Phospho-D-gluconate + NAD+ <=> D-Ribulose 5-phosphate + CO2 + NADH + H+ (R10221, EC 1.1.1.343). Catalysed by 6-phosphogluconate dehydrogenase: gndA.
4) D-Ribulose 5-phosphate <=> D-Xylulose 5-phosphate. Reaction R01529 (EWH46_00690), as in step 4 of reaction sequence 1.
5) From the product of step 3: D-Ribulose 5-phosphate <=> D-Ribose 5-phosphate. Reaction R01056 (rpiA, EWH46_19620), as in step 5 of reaction sequence 1.
6) D-Ribose 5-phosphate + D-Xylulose 5-phosphate <=> Sedoheptulose 7-phosphate + D-Glyceraldehyde 3-phosphate. Reaction R01641 (tkt, EWH46_19665, EWH46_19670), as in step 3 of reaction sequence 1.
7) Sedoheptulose 7-phosphate + D-Glyceraldehyde 3-phosphate <=> D-Erythrose 4-phosphate + D-Fructose 6-phosphate. Reaction R08575 (tal, EWH46_17415), as in step 2 of reaction sequence 1.
8) D-Erythrose 4-phosphate + D-Xylulose 5-phosphate <=> D-Fructose 6-phosphate + D-Glyceraldehyde 3-phosphate. Reaction R01067 (tkt, EWH46_19665, EWH46_19670), as in step 1 of reaction sequence 1.
9) D-Fructose 6-phosphate <=> alpha-D-Glucose 6-phosphate. alpha-D-Glucose 6-phosphate <=> D-Fructose 6-phosphate (R13199, EC 5.3.1.9). Catalysed by glucose-6-phosphate isomerase: EWH46_13685.
10) alpha-D-Glucose 6-phosphate <=> beta-D-Glucose 6-phosphate (R02739, EC 5.3.1.9). Catalysed by glucose-6-phosphate isomerase: EWH46_13685.

## Reaction sequence 3 (genes listed for only part of it)
1) beta-D-Glucose 6-phosphate => D-Glucono-1,5-lactone 6-phosphate. Reaction R02736 (zwf), as in step 1 of reaction sequence 2.
2) D-Glucono-1,5-lactone 6-phosphate => 6-Phospho-D-gluconate. Reaction R02035. No gene is listed for this step.
3) 6-Phospho-D-gluconate => 2-Dehydro-3-deoxy-6-phospho-D-gluconate. 6-Phospho-D-gluconate <=> 2-Dehydro-3-deoxy-6-phospho-D-gluconate + H2O (R02036, EC 4.2.1.12). Catalysed by phosphogluconate dehydratase: EWH46_06490.
4) 2-Dehydro-3-deoxy-6-phospho-D-gluconate <=> D-Glyceraldehyde 3-phosphate + Pyruvate (R05605, EC 4.1.2.14). Catalysed by 2-dehydro-3-deoxyphosphogluconate aldolase / (4S)-4-hydroxy-2-oxoglutarate aldolase: EWH46_06495.

## Reaction sequence 4 (genes listed for only part of it)
1) D-Ribulose 5-phosphate + Formaldehyde <=> D-arabino-Hex-3-ulose 6-phosphate. Reaction R05338. No gene is listed for this step.
2) D-arabino-Hex-3-ulose 6-phosphate <=> D-Fructose 6-phosphate. Reaction R05339. No gene is listed for this step.
3) D-Fructose 6-phosphate => D-Fructose 1,6-bisphosphate. ATP + D-Fructose 6-phosphate <=> ADP + D-Fructose 1,6-bisphosphate (R00756, EC 2.7.1.11). Catalysed by ATP-dependent phosphofructokinase / diphosphate-dependent phosphofructokinase: EWH46_01455.
4) D-Fructose 1,6-bisphosphate <=> D-Glyceraldehyde 3-phosphate. D-Fructose 1,6-bisphosphate <=> Glycerone phosphate + D-Glyceraldehyde 3-phosphate (R01068, EC 4.1.2.13). Catalysed by fructose-bisphosphate aldolase, class II: EWH46_15275, EWH46_16775.

## Further reactions
D-Ribose 5-phosphate <=> 5-Phospho-alpha-D-ribose 1-diphosphate. ATP + D-Ribose 5-phosphate <=> AMP + 5-Phospho-alpha-D-ribose 1-diphosphate (R01049, EC 2.7.6.1). Catalysed by ribose-phosphate pyrophosphokinase: EWH46_02465.
D-Glyceraldehyde => D-Glycerate. D-Glyceraldehyde + H2O + Oxidized ferredoxin <=> D-Glycerate + H+ + Reduced ferredoxin (R08571, EC 1.2.7.5). Catalysed by aldehyde:ferredoxin oxidoreductase: EWH46_05525.
D-Fructose 6-phosphate <=> D-Fructose 1,6-bisphosphate. Diphosphate + D-Fructose 6-phosphate <=> Orthophosphate + D-Fructose 1,6-bisphosphate (R00764, EC 2.7.1.90). Catalysed by ATP-dependent phosphofructokinase / diphosphate-dependent phosphofructokinase: EWH46_01455.
D-Fructose 1,6-bisphosphate => D-Fructose 6-phosphate. D-Fructose 1,6-bisphosphate + H2O <=> D-Fructose 6-phosphate + Orthophosphate (R00762, EC 3.1.3.11). Catalysed by fructose-1,6-bisphosphatase I / sedoheptulose-1,7-bisphosphatase: EWH46_15300; fructose-1,6-bisphosphatase I: EWH46_11950.
alpha-D-Glucose 6-phosphate <=> beta-D-Fructose 6-phosphate (R02740, EC 5.3.1.9). Catalysed by glucose-6-phosphate isomerase: EWH46_13685.
D-Gluconic acid => 6-Phospho-D-gluconate. ATP + D-Gluconic acid <=> ADP + 6-Phospho-D-gluconate (R01737, EC 2.7.1.12). Catalysed by gluconokinase: EWH46_17645.
D-Gluconic acid <=> 2-Keto-D-gluconic acid. D-Gluconic acid + NADP+ <=> 2-Keto-D-gluconic acid + NADPH + H+ (R01739, EC 1.1.1.215). Catalysed by glyoxylate/hydroxypyruvate/2-ketogluconate reductase: EWH46_08905.
D-Glycerate => 2-Phospho-D-glycerate. D-Glycerate + ATP <=> 2-Phospho-D-glycerate + ADP (R08572, EC 2.7.1.165). Catalysed by glycerate 2-kinase: EWH46_09850.
D-Glucono-1,5-lactone => D-Gluconic acid. D-Glucono-1,5-lactone + H2O <=> D-Gluconic acid (R01519, EC 3.1.1.17). Catalysed by gluconolactonase: EWH46_19865.
D-Ribose <=> D-Ribose 5-phosphate. ATP + D-Ribose <=> ADP + D-Ribose 5-phosphate (R01051, EC 2.7.1.15). Catalysed by ribokinase: rbsK (EWH46_16645).
alpha-D-Ribose 1-phosphate <=> D-Ribose 5-phosphate (R01057, EC 5.4.2.2). Catalysed by phosphoglucomutase: EWH46_08590.
Deoxyribose <=> 2-Deoxy-D-ribose 5-phosphate. 2-Deoxy-D-ribose 5-phosphate + ADP <=> Deoxyribose + ATP (R02750, EC 2.7.1.15). Catalysed by ribokinase: rbsK.

Name of this pathway: Pentose phosphate pathway - Sphaerotilus sulfidivorans
KEGG pathway snn00030
Class: Metabolism > Carbohydrate metabolism

## Modules complete in this genome
PRPP biosynthesis, ribose-5P => PRPP (M00005)
Pentose phosphate pathway, non-oxidative phase, fructose-6P => ribose-5P (M00007)
